One subsystem of EMBL GEMs Marininema halotolerans DSM 45789, a genome-scale metabolic model of Marininema halotolerans DSM 45789: 5 reactions and 2 genes.
The model file names no subsystems; reactions are grouped by the subsystem or pathway that their identifiers have in BiGG, VMH, KEGG or MetaCyc, so a group may be only a fragment of its pathway.

- Adenosine 5'-phosphosulfate + Reduced thioredoxin => AMP + 2 H+ + Sulfite + Oxidized thioredoxin in the cytosol. Adenosine 5'-phosphosulfate reductase; (EC 1.8.4.10), encoded by WP_091837078.1.
- 2 Reduced glutathione + Thiosulfate <=> Oxidized glutathione + Hydrogen sulfide + Sulfite in the cytosol. Thiosulfate Reductase (EC 2.8.1.3), no gene assigned.
- Reduced FMN + O2 + Taurine => Aminoacetaldehyde + FMN + H+ + H2O + Sulfite in the cytosol. FMNH2 dependent monooxygenase, no gene assigned.
- Aminoacetaldehyde + H2O + NAD+ => Glycine + 2 H+ + NADH in the cytosol. Aminoacetaldehyde oxidation, encoded by WP_091835665.1.
- 3 Menaquinol 8 [cytosol] + 2 H+ [periplasm] + Sulfite [periplasm] => 3 Menaquinone 8 [cytosol] + 3 H2O [periplasm] + Hydrogen sulfide [periplasm]. Sulfite reductase (menaquinol) periplasmic, no gene assigned.

Subsystem: Sulfur metabolism